Riboflavin biosynthesis in Aspergillus candidus

Class: Cofactor biosynthesis. Proteins placed by automatic annotation (unreviewed entries).

Sub-pathway: 2-hydroxy-3-oxobutyl phosphate from D-ribulose 5-phosphate
Step 1 of 1: 3,4-dihydroxy-2-butanone-4-phosphate synthase (EC 4.1.99.12). Genes: BDW47DRAFT_107145 (A0A2I2F9C5)
  D-ribulose 5-phosphate = (2S)-2-hydroxy-3-oxobutyl phosphate + formate + H(+) [RHEA:18457]

Sub-pathway: riboflavin from 2-hydroxy-3-oxobutyl phosphate and 5-amino-6-(D-ribitylamino)uracil
Step 1 of 2: 6,7-dimethyl-8-ribityllumazine synthase (EC 2.5.1.78). Genes: BDW47DRAFT_108750 (A0A2I2F6T6)
  (2S)-2-hydroxy-3-oxobutyl phosphate + 5-amino-6-(D-ribitylamino)uracil = 6,7-dimethyl-8-(1-D-ribityl)lumazine + phosphate + 2 H2O + H(+) [RHEA:26152]
